Organism: Arabidopsis thaliana
Source: MapMan bin assignment (Mercator4 X4, Ensembl Plants 39)

Genes assigned to this bin (1):
- AT2G20360 (NAD(P)-binding Rossmann-fold superfamily protein)

MapMan bin: Cellular respiration > oxidative phosphorylation > NADH dehydrogenase complex > non-core components > alpha subcomplex > NDUFA9 component
Identifier: 2.4.1.4.1.5
Parent bin: Cellular respiration > oxidative phosphorylation > NADH dehydrogenase complex > non-core components > alpha subcomplex
